Organism: Homo sapiens

Components:
CDK16 (Cyclin-dependent kinase 16, UniProt Q00536)
CDK17 (Cyclin-dependent kinase 17, UniProt Q00537)

hu.MAP: huMAP3_03889.1
Evidence: machine learning method evidence used in automatic assertion (ECO:0008004)

Complex: Predicted complex CDK16-CDK17
Complex Portal accession: CPX-15843